Organism: Virgibacillus necropolis. Proteins placed by automatic annotation (unreviewed entries).

Member: 6-carboxytetrahydropterin synthase (EC 4.1.2.50). Genes: CFK40_05535 (A0A221MA78)
  7,8-dihydroneopterin 3'-triphosphate + H2O = 6-carboxy-5,6,7,8-tetrahydropterin + triphosphate + acetaldehyde + 2 H(+) [RHEA:27966]
Member: 7-carboxy-7-deazaguanine synthase (EC 4.3.99.3). Genes: queE (CFK40_05540, A0A221MA61)
  6-carboxy-5,6,7,8-tetrahydropterin + H(+) = 7-carboxy-7-carbaguanine + NH4(+) [RHEA:27974]
Member: 7-cyano-7-deazaguanine synthase (EC 6.3.4.20). Genes: queC (CFK40_05530, A0A221MA59)
  7-carboxy-7-carbaguanine + NH4(+) + 2 ATP = 7-cyano-7-carbaguanine + 2 AMP + 2 diphosphate + 2 H(+) [RHEA:27982]

Pathway: 7-cyano-7-deazaguanine biosynthesis (purine metabolism) in Virgibacillus necropolis.
